Glycerol degradation via glycerol kinase pathway in Achromobacter pulmonis

Class: Polyol metabolism. Proteins placed by automatic annotation (unreviewed entries).

Sub-pathway: sn-glycerol 3-phosphate from glycerol
Step 1 of 1: glycerol kinase (EC 2.7.1.30). Genes: glpK (C1I89_28770, A0A2N8KAA0), glpK (LMG26788_00901, A0A6S7DLT2)
  glycerol + ATP = sn-glycerol 3-phosphate + ADP + H(+) [RHEA:21644]
